L-methionine biosynthesis via de novo pathway in Muricomes intestini

Class: Amino-acid biosynthesis. Proteins placed by automatic annotation (unreviewed entries).

Sub-pathway: L-homoserine from L-aspartate
Step 1 of 3: aspartate kinase (EC 2.7.2.4). Genes: EDD59_10559 (A0A4R3KCN1), EDD59_101319 (A0A4R3KHW1)
  L-aspartate + ATP = 4-phospho-L-aspartate + ADP [RHEA:23776]
Step 3 of 3: homoserine dehydrogenase (EC 1.1.1.3). Genes: EDD59_13816 (A0A4R3JZP5), EDD59_10557 (A0A4R3KC47)
  L-homoserine + NADP(+) = L-aspartate 4-semialdehyde + NADPH + H(+) [RHEA:15761]

Sub-pathway: L-methionine from L-homocysteine (MetH route)
Step 1 of 1: methionine synthase (EC 2.1.1.13). Genes: EDD59_10969 (A0A4R3K8B9)
  (6S)-5-methyl-5,6,7,8-tetrahydrofolate + L-homocysteine = (6S)-5,6,7,8-tetrahydrofolate + L-methionine [RHEA:11172]

Sub-pathway: O-acetyl-L-homoserine from L-homoserine
Step 1 of 1: homoserine O-acetyltransferase (EC 2.3.1.31). Genes: metAA (EDD59_10175, A0A4R3KGU3)
  L-homoserine + acetyl-CoA = O-acetyl-L-homoserine + CoA [RHEA:13701]
